MapMan bin: RNA processing > RNA modification > adenosine deamination > TAD2-TAD3 tRNA adenosine deaminase complex
Species: Sequoiadendron giganteum
Database: MapMan bin assignment (PLAZA 5.0)
Identifier: 16.5.1.2
Parent bin: RNA processing > RNA modification > adenosine deamination
Child terms with annotated genes: RNA processing > RNA modification > adenosine deamination > TAD2-TAD3 tRNA adenosine deaminase complex > component TAD2 (1)

RNA processing > RNA modification > adenosine deamination > TAD2-TAD3 tRNA adenosine deaminase complex > component TAD2 (1):
SEGI_25137
